# Mycolic acid biosynthesis - Actinomarinicola tropica
KEGG pathway atq00074
Organism: Actinomarinicola tropica (Prokaryotes > Bacteria > Actinomycetota > Actinomarinicola)
Genes are placed on KEGG's reference pathway by orthology. The organism may not use every step.
Class: Metabolism > Lipid metabolism

Mycolic acids are alpha-alkyl, beta-hydroxy long-chain fatty acids, which are essential components of the cell walls of mycobacteria and related bacteria such as Nocardia and Rhodococcus. The structures of mycolic acids are composed of a meromycolic chain and an alpha-branch. Functional groups and carbon chain lengths vary depending on the genus, species and strain levels of bacteria. Corynebacteria also synthesize mycolic acids, called corynomycolic acids, which are shorter and less modified than mycobacterial mycolic acids. In mycobacteria, the biosynthetic pathway starts with de novo synthesis and elongation of fatty acids by FAS I and FAS II, respectively. FAS II products undergo further elongation, desaturation and modification to produce meromycolic acids, while carboxylation of very-long-chain acyl-CoA further elongated by FAS I yields carboxyacyl-CoA (alpha-branch). Mycolic beta-ketoester formed by condensation of the activated meromycolic chain and the carboxylated acyl chain, upon reduction, leads to the mature mycolate, TMM (trehalose monomycolate). Mycolyltransferase (Ag85) then catalyzes the transfer of a mycolate from TMM to the cell wall arabinogalactan and to other TMMs to form mAGP and TDM (trehalose dimycolate), respectively.

## Reactions
Acetyl-CoA => Malonyl-CoA. ATP + Acetyl-CoA + HCO3- <=> ADP + Orthophosphate + Malonyl-CoA (R00742, EC 6.4.1.2). Catalysed by acetyl-CoA/propionyl-CoA/long-chain acyl-CoA carboxylase, biotin carboxylase, biotin carboxyl carrier protein: GH723_12385.
Long-chain trans-2-enoyl-[acyl-carrier protein] => Long-chain acyl-[acyl-carrier protein]. Long-chain acyl-[acyl-carrier protein] + NAD+ <=> Long-chain trans-2-enoyl-[acyl-carrier protein] + NADH + H+ (R13261, EC 1.3.1.118). Catalysed by meromycolic acid enoyl-[acyl-carrier protein] reductase: fabI (GH723_08465).
Very-long-chain trans-2-enoyl-[acyl-carrier protein] => Very-long-chain acyl-[acyl-carrier protein]. Very-long-chain acyl-[acyl-carrier protein] + NAD+ <=> Very-long-chain trans-2-enoyl-[acyl-carrier protein] + NADH + H+ (R13265, EC 1.3.1.118). Catalysed by meromycolic acid enoyl-[acyl-carrier protein] reductase: fabI.
Ultra-long-chain mono-unsaturated trans-2-enoyl-[acyl-carrier protein] => Ultra-long-chain mono-unsaturated acyl-[acyl-carrier protein]. Ultra-long-chain mono-unsaturated acyl-[acyl-carrier protein] + NAD+ <=> Ultra-long-chain mono-unsaturated trans-2-enoyl-[acyl-carrier protein] + NADH + H+ (R13269, EC 1.3.1.118). Catalysed by meromycolic acid enoyl-[acyl-carrier protein] reductase: fabI.
Ultra-long-chain di-unsaturated trans-2-enoyl-[acyl-carrier protein] => Ultra-long-chain di-unsaturated acyl-[acyl-carrier protein]. Ultra-long-chain di-unsaturated acyl-[acyl-carrier protein] + NAD+ <=> Ultra-long-chain di-unsaturated trans-2-enoyl-[acyl-carrier protein] + NADH + H+ (R13273, EC 1.3.1.118). Catalysed by meromycolic acid enoyl-[acyl-carrier protein] reductase: fabI.
Very-long-chain acyl-CoA => Very-long-chain alpha-carboxyacyl-CoA. ATP + Very-long-chain acyl-CoA + HCO3- <=> ADP + Orthophosphate + Very-long-chain alpha-carboxyacyl-CoA (R13256, EC 6.4.1.-). Catalysed by acetyl-CoA/propionyl-CoA/long-chain acyl-CoA carboxylase, biotin carboxylase, biotin carboxyl carrier protein: GH723_12385.
Apo-[acyl-carrier protein] => Acyl-carrier protein. CoA + Apo-[acyl-carrier protein] <=> Adenosine 3',5'-bisphosphate + Acyl-carrier protein (R01625, EC 2.7.8.7). Catalysed by holo-[acyl-carrier protein] synthase: GH723_01535, GH723_02635.

## Other genes on the map
GH723_06810: acyl carrier protein [K02078]
acpP (GH723_10490): acyl carrier protein [K02078]
GH723_16805: acyl carrier protein [K02078]
GH723_00635: acyl-ACP desaturase [K03921; EC 1.14.19.2, 1.14.19.11, 1.14.19.26]
